A KEGG organism pathway
Organism: Spiroplasma helicoides (Prokaryotes > Bacteria > Mycoplasmatota > Spiroplasma)
Derived from the reference map by orthology, which does not show that the pathway is active here.

Genes
  ligA (SHELI_v1c01190): NAD-dependent DNA ligase [K01972; EC 6.5.1.2]
  dnaC (SHELI_v1c00250): replicative DNA helicase [K02314; EC 5.6.2.3]
  dnaG (SHELI_v1c06660): DNA primase [K02316; EC 2.7.7.101]
  polA (SHELI_v1c07950): DNA polymerase I [K02335; EC 2.7.7.7]
  dnaE (SHELI_v1c07960): DNA polymerase III subunit alpha [K02337; EC 2.7.7.7]
  dnaN (SHELI_v1c00020): DNA polymerase III subunit beta [K02338; EC 2.7.7.7]
  holA (SHELI_v1c05530): DNA polymerase III subunit delta [K02340; EC 2.7.7.7]
  holB (SHELI_v1c00100): DNA polymerase III subunit delta' [K02341; EC 2.7.7.7]
  dnaX (SHELI_v1c00070): DNA polymerase III subunits gamma and tau [K02343; EC 2.7.7.7]
  rnhB (SHELI_v1c02800): ribonuclease HII [K03470; EC 3.1.26.4]
  rnhC (SHELI_v1c07010): ribonuclease HIII [K03471; EC 3.1.26.4]
  polC (SHELI_v1c06800): DNA polymerase III subunit alpha (PolC) [K03763; EC 2.7.7.7]

The pathway described above: DNA replication - Spiroplasma helicoides
KEGG pathway shj03030
Class: Genetic Information Processing > Replication and repair
